Polynucleobacter sp. MWH-CNW20-3
================================

Carbohydrate-active enzymes of this genome, by CAZy family (locus or protein name [GenBank protein]).
Taxonomy ID: 1819728
Lineage: cellular organisms; Bacteria; Pseudomonadati; Pseudomonadota; Betaproteobacteria; Burkholderiales; Burkholderiaceae; Polynucleobacter
Glycoside Hydrolases (GH) in 7 proteins; GlycosylTransferases (GT) in 31 proteins; Carbohydrate Esterases (CE) in 1 proteins; Carbohydrate-Binding Modules (CBM) in 1 proteins

GH3 (1): DPM17_06210 [AWW48267.1]
GH23 (3): DPM17_01825 [AWW47492.1]; DPM17_05330 [AWW48837.1]; DPM17_08410 [AWW48881.1]
GH33 (1): DPM17_06025 [AWW48233.1]
GH102 (1): DPM17_00825 [AWW47315.1]
GH103 (1): DPM17_06450 [AWW48313.1]
GT2 (8): DPM17_08825 [AWW48730.1]; DPM17_02085 [AWW47542.1]; DPM17_06105 [AWW48248.1]; DPM17_02305 [AWW47580.1]; DPM17_01670 [AWW47466.1]; DPM17_01335 [AWW47404.1]; DPM17_02310 [AWW47581.1]; DPM17_01675 [AWW47467.1]
GT2+GT4 (1): DPM17_02110 [AWW47546.1]
GT4 (2): DPM17_00700 [AWW47292.1]; DPM17_05185 [AWW48084.1]
GT9 (4): DPM17_02300 [AWW47579.1]; DPM17_07600 (WaaF) [AWW48516.1]; DPM17_03305 [AWW47755.1]; DPM17_01375 (WaaC) [AWW47411.1]
GT17 (1): DPM17_01340 (fragment) [AWW47405.1]
GT19 (1): DPM17_03190 (LpxB) [AWW47735.1]
GT28 (1): DPM17_00910 (MurG) [AWW48757.1]
GT30 (1): DPM17_07480 [AWW48493.1]
GT41 (2): DPM17_07515 [AWW48500.1]; DPM17_00650 [AWW47284.1]
GT51 (2): DPM17_00500 [AWW47256.1]; DPM17_01175 (MtgA) [AWW47375.1]
GT83 (1): DPM17_06095 [AWW48246.1]
GT104 (1): DPM17_06200 (EarP) [AWW48265.1]
GT114 (1): DPM17_00695 [AWW47291.1]
GT119 (2): DPM17_00905 (FtsW) [AWW47330.1]; DPM17_08540 [AWW48685.1]
GTnc (2): DPM17_01665 [AWW47465.1]; DPM17_01315 [AWW47400.1]
CE11 (1): DPM17_00945 [AWW48758.1]
CBM50 (1): DPM17_03815 [AWW48801.1]